Thiamine diphosphate biosynthesis in Salegentibacter holothuriorum

Class: Cofactor biosynthesis. Proteins placed by automatic annotation (unreviewed entries).

Sub-pathway: thiamine phosphate from 4-amino-2-methyl-5-diphosphomethylpyrimidine and 4-methyl-5-(2-phosphoethyl)-thiazole
Step 1 of 1: thiamine phosphate synthase (EC 2.5.1.3). Genes: thiE (SAMN05660776_0215, A0A1T5A5U9)
  4-methyl-5-(2-phosphooxyethyl)-thiazole + 4-amino-2-methyl-5-(diphosphooxymethyl)pyrimidine + H(+) = thiamine phosphate + diphosphate [RHEA:22328]
  2-[(2R,5Z)-2-carboxy-4-methylthiazol-5(2H)-ylidene]ethyl phosphate + 4-amino-2-methyl-5-(diphosphooxymethyl)pyrimidine + 2 H(+) = thiamine phosphate + CO2 + diphosphate [RHEA:47844]
  2-(2-carboxy-4-methylthiazol-5-yl)ethyl phosphate + 4-amino-2-methyl-5-(diphosphooxymethyl)pyrimidine + 2 H(+) = thiamine phosphate + CO2 + diphosphate [RHEA:47848]

Sub-pathway: thiamine diphosphate from thiamine phosphate
Step 1 of 1: thiamine-phosphate kinase (EC 2.7.4.16). Genes: thiL (SAMN05660776_1729, A0A1T5C1X8)
  thiamine phosphate + ATP = thiamine diphosphate + ADP [RHEA:15913]

Not placed at a step:
Member: phosphomethylpyrimidine synthase (EC 4.1.99.17). Genes: thiC (SAMN05660776_0212, A0A1T5A6F1)
  5-amino-1-(5-phospho-beta-D-ribosyl)imidazole + S-adenosyl-L-methionine = 4-amino-2-methyl-5-(phosphooxymethyl)pyrimidine + CO + 5'-deoxyadenosine + formate + L-methionine + 3 H(+) [RHEA:24840]
Member: thiazole synthase (EC 2.8.1.10). Genes: thiG (SAMN05660776_0216, A0A1T5A5Q3)
  [ThiS sulfur-carrier protein]-C-terminal-Gly-aminoethanethioate + 2-iminoacetate + 1-deoxy-D-xylulose 5-phosphate = [ThiS sulfur-carrier protein]-C-terminal Gly-Gly + 2-[(2R,5Z)-2-carboxy-4-methylthiazol-5(2H)-ylidene]ethyl phosphate + 2 H2O + H(+) [RHEA:26297]
